A KEGG organism pathway
Organism: Rickettsia felis (Prokaryotes > Bacteria > Alphaproteobacteria > Rickettsia)
Projected from a reference pathway through KEGG orthologs, so not all of it need apply to this organism.

Reaction sequence 1
Step 1: ADP => dADP. dADP + Thioredoxin disulfide + H2O <=> Thioredoxin + ADP (R02017, EC 1.17.4.1). Catalysed by ribonucleoside-diphosphate reductase alpha chain: nrdA (RF_0709); ribonucleoside-diphosphate reductase beta chain: nrdB (RF_0710).
Step 2: dADP <=> dATP. ATP + dADP <=> ADP + dATP (R01137, EC 2.7.4.6). Catalysed by nucleoside-diphosphate kinase: ndk (RF_0120).
Step 3: New starting compound: GDP => dGDP. dGDP + Thioredoxin disulfide + H2O <=> GDP + Thioredoxin (R02019, EC 1.17.4.1). Catalysed by ribonucleoside-diphosphate reductase alpha chain: nrdA; ribonucleoside-diphosphate reductase beta chain: nrdB.
Step 4: dGDP <=> dGTP. ATP + dGDP <=> ADP + dGTP (R01857, EC 2.7.4.6). Catalysed by nucleoside-diphosphate kinase: ndk.
Step 5: New starting compound: CDP => dCDP. dCDP + Thioredoxin disulfide + H2O <=> Thioredoxin + CDP (R02024, EC 1.17.4.1). Catalysed by ribonucleoside-diphosphate reductase alpha chain: nrdA; ribonucleoside-diphosphate reductase beta chain: nrdB.
Step 6: dCDP => dCTP. ATP + dCDP <=> ADP + dCTP (R02326, EC 2.7.4.6). Catalysed by nucleoside-diphosphate kinase: ndk.
Step 7: New starting compound: UDP => dUDP. dUDP + Thioredoxin disulfide + H2O <=> Thioredoxin + UDP (R02018, EC 1.17.4.1). Catalysed by ribonucleoside-diphosphate reductase alpha chain: nrdA; ribonucleoside-diphosphate reductase beta chain: nrdB.
Step 8: dUDP => dUTP. ATP + dUDP <=> ADP + dUTP (R02331, EC 2.7.4.6). Catalysed by nucleoside-diphosphate kinase: ndk.

Reaction sequence 2 (genes listed for only part of it)
Step 1: IMP => N6-(1,2-Dicarboxyethyl)-AMP. Reaction R01135. No gene is listed for this step.
Step 2: N6-(1,2-Dicarboxyethyl)-AMP => AMP. Reaction R01083. No gene is listed for this step.
Step 3: AMP <=> ADP. ATP + AMP <=> 2 ADP (R00127, EC 2.7.4.3). Catalysed by adenylate kinase: adk (RF_0299).
Step 4: ADP <=> ATP. ATP + NDP <=> ADP + Nucleoside triphosphate (R00331, EC 2.7.4.6). Catalysed by nucleoside-diphosphate kinase: ndk.

Reaction sequence 3 (genes listed for only part of it)
Step 1: IMP => Xanthosine 5'-phosphate. Reaction R01130. No gene is listed for this step.
Step 2: Xanthosine 5'-phosphate => GMP. Reaction R01230 or R01231. No gene is listed for this step.
Step 3: GMP <=> GDP. ATP + GMP <=> ADP + GDP (R00332, EC 2.7.4.8). Catalysed by guanylate kinase: gmk (RF_1229).
Step 4: GDP <=> GTP. ATP + GDP <=> ADP + GTP (R00330, EC 2.7.4.6). Catalysed by nucleoside-diphosphate kinase: ndk.

Further reactions
- 1-(5-Phospho-D-ribosyl)-5-amino-4-imidazolecarboxylate <=> 1-(5'-Phosphoribosyl)-5-amino-4-(N-succinocarboxamide)-imidazole. ATP + 1-(5-Phospho-D-ribosyl)-5-amino-4-imidazolecarboxylate + L-Aspartate <=> ADP + Orthophosphate + 1-(5'-Phosphoribosyl)-5-amino-4-(N-succinocarboxamide)-imidazole (R04591, EC 6.3.2.6). Catalysed by phosphoribosylaminoimidazole-succinocarboxamide synthase: purC (RF_0339).
- Adenosine => Inosine. Adenosine + H2O <=> Inosine + Ammonia (R01560, EC 3.5.4.4). Catalysed by purine-nucleoside/S-methyl-5'-thioadenosine phosphorylase / adenosine deaminase: RF_0729.
- Inosine <=> Hypoxanthine. Inosine + Orthophosphate <=> Hypoxanthine + alpha-D-Ribose 1-phosphate (R01863, EC 2.4.2.1). Catalysed by purine-nucleoside/S-methyl-5'-thioadenosine phosphorylase / adenosine deaminase: RF_0729.
- Guanosine <=> Guanine. Guanosine + Orthophosphate <=> Guanine + alpha-D-Ribose 1-phosphate (R02147, EC 2.4.2.1). Catalysed by purine-nucleoside/S-methyl-5'-thioadenosine phosphorylase / adenosine deaminase: RF_0729.
- D-Ribose 5-phosphate => 5-Phospho-alpha-D-ribose 1-diphosphate. ATP + D-Ribose 5-phosphate <=> AMP + 5-Phospho-alpha-D-ribose 1-diphosphate (R01049, EC 2.7.6.1). Catalysed by ribose-phosphate pyrophosphokinase: prs (RF_0078).
- dAMP <=> dADP. ATP + dAMP <=> ADP + dADP (R01547, EC 2.7.4.3). Catalysed by adenylate kinase: adk.
- Adenosine <=> Adenine. Adenosine + Orthophosphate <=> Adenine + alpha-D-Ribose 1-phosphate (R01561, EC 2.4.2.1). Catalysed by purine-nucleoside/S-methyl-5'-thioadenosine phosphorylase / adenosine deaminase: RF_0729.
- dGMP <=> dGDP. ATP + dGMP <=> ADP + dGDP (R02090, EC 2.7.4.8). Catalysed by guanylate kinase: gmk.
- dZMP => dZDP. dZMP + ATP <=> dZDP + ADP (R12852, EC 2.7.4.8). Catalysed by guanylate kinase: gmk.
- dZDP => dZTP. dZDP + ATP <=> dZTP + ADP (R12853, EC 2.7.4.6). Catalysed by nucleoside-diphosphate kinase: ndk.
- dGTP => Deoxyguanosine. dGTP + H2O <=> Deoxyguanosine + Triphosphate (R01856, EC 3.1.5.1). Catalysed by dGTPase: dgt (RF_0110).
- Guanosine 3'-diphosphate 5'-triphosphate <=> Guanosine 3',5'-bis(diphosphate). Guanosine 3'-diphosphate 5'-triphosphate + H2O <=> Guanosine 3',5'-bis(diphosphate) + Orthophosphate (R03409, EC 3.6.1.11, 3.6.1.40). Catalysed by exopolyphosphatase / guanosine-5'-triphosphate,3'-diphosphate pyrophosphatase: gppA (RF_0470).
- Guanosine 3',5'-bis(diphosphate) <=> GDP. Guanosine 3',5'-bis(diphosphate) + H2O <=> GDP + Diphosphate (R00336, EC 3.1.7.2). Catalysed by guanosine-3',5'-bis(diphosphate) 3'-pyrophosphohydrolase: spoT15 (RF_0384), spoT9 (RF_0884), spoT7 (RF_0438), spoT8 (RF_0440), spoT1 (RF_0450), spoT3 (RF_0953).
- IDP <=> ITP. ATP + IDP <=> ADP + ITP (R00722, EC 2.7.4.6). Catalysed by nucleoside-diphosphate kinase: ndk.
- dIDP <=> dITP. ATP + dIDP <=> ADP + dITP (R03530, EC 2.7.4.6). Catalysed by nucleoside-diphosphate kinase: ndk.

Name of this pathway: Purine metabolism - Rickettsia felis
KEGG pathway rfe00230
Class: Metabolism > Nucleotide metabolism

Modules complete in this genome
- Deoxyribonucleotide biosynthesis, ADP/GDP/CDP/UDP => dATP/dGTP/dCTP/dUTP (M00053)
- PRPP biosynthesis, ribose-5P => PRPP (M00005)
